Organism: Polycladomyces abyssicola JIR-001, genome GCF_018326425.1 (Bacilli); 2 of 9 orthologous groups of one pathway present.

- LpxD, UDP-3-O-[3-hydroxymyristoyl] glucosamine N-acyltransferase (COG1044; EC 2.3.1.191): KI215_RS14935 (WP_212773477.1, 248 aa)
- LpxP, Palmitoleoyl-ACP: Kdo2-lipid-IV acyltransferase (COG1560; EC 2.3.1.242): KI215_RS13045 (WP_212773146.1, 318 aa)
Not found in this genome: LpxA (COG1043), LpxC (COG0774), LpxB (COG0763), LpxK (COG1663), KdsA (COG2877), KdsB (COG1212), KdtA (COG1519)

Pathway or system: Lipid A biosynthesis.
